RNA biosynthesis > RNA polymerase II-dependent transcription > transcription initiation > TATA box-binding protein (TBP) regulation > NC2 regulator heterodimer
Sorghum bicolor, MapMan bin assignment (PLAZA 5.0)

Identifier: 15.3.3.6.1
Parent bin: RNA biosynthesis > RNA polymerase II-dependent transcription > transcription initiation > TATA box-binding protein (TBP) regulation
Child terms with annotated genes: RNA biosynthesis > RNA polymerase II-dependent transcription > transcription initiation > TATA box-binding protein (TBP) regulation > NC2 regulator heterodimer > component alpha (2); RNA biosynthesis > RNA polymerase II-dependent transcription > transcription initiation > TATA box-binding protein (TBP) regulation > NC2 regulator heterodimer > component beta (1)

RNA biosynthesis > RNA polymerase II-dependent transcription > transcription initiation > TATA box-binding protein (TBP) regulation > NC2 regulator heterodimer > component alpha (2):
LOC8057006, LOC8077043

RNA biosynthesis > RNA polymerase II-dependent transcription > transcription initiation > TATA box-binding protein (TBP) regulation > NC2 regulator heterodimer > component beta (1):
LOC8070009
